CTP biosynthesis via de novo pathway in Isosphaera pallida ATCC 43644

Class: Pyrimidine metabolism. Proteins placed by automatic annotation (unreviewed entries).

Sub-pathway: UDP from UMP (UMPK route)
Step 1 of 1: UMP kinase (EC 2.7.4.22). Genes: pyrH (Isop_1596, E8QZP4)
  UMP + ATP = UDP + ADP [RHEA:24400]

Sub-pathway: CTP from UDP
Step 2 of 2: CTP synthase (glutamine hydrolyzing) (EC 6.3.4.2). Genes: pyrG (Isop_1555, E8QZK4)
  UTP + L-glutamine + ATP + H2O = CTP + L-glutamate + ADP + phosphate + 2 H(+) [RHEA:26426]
  UTP + NH4(+) + ATP = CTP + ADP + phosphate + 2 H(+) [RHEA:16597]
  L-glutamine + H2O = L-glutamate + NH4(+) [RHEA:15889]
